Hydrogen sulfide biosynthesis in Aspergillus novoparasiticus

Class: Sulfur metabolism. Proteins placed by automatic annotation (unreviewed entries).

Sub-pathway: sulfite from sulfate
Step 1 of 3: sulfate adenylyltransferase (EC 2.7.7.4); adenylyl-sulfate kinase (EC 2.7.1.25). Genes: MET3 (BDV33DRAFT_181918, A0A5N6EEU9)
  sulfate + ATP + H(+) = adenosine 5'-phosphosulfate + diphosphate [RHEA:18133]
  adenosine 5'-phosphosulfate + ATP = 3'-phosphoadenylyl sulfate + ADP + H(+) [RHEA:24152]
Step 2 of 3: adenylyl-sulfate kinase (EC 2.7.1.25). Genes: BDV33DRAFT_191282 (A0A5N6ERM9)
  adenosine 5'-phosphosulfate + ATP = 3'-phosphoadenylyl sulfate + ADP + H(+) [RHEA:24152]
